A KEGG organism pathway
Organism: Serpula lacrymans (Eukaryotes > Fungi > Basidiomycetes > Agaricomycetes)
The steps and any description are KEGG's general ones. This genome's genes are matched to them by orthology.
Only part of this genome's gene assignments is listed here.

## Reactions
D-erythro-3-Methylmalate <=> 2-Oxobutanoate. 2-Oxobutanoate + CO2 + NADH + H+ <=> D-erythro-3-Methylmalate + NAD+ (R00994, EC 1.1.1.85). Catalysed by 3-isopropylmalate dehydrogenase: SERLADRAFT_461536.
Pyruvate => (S)-2-Acetolactate. (S)-2-Acetolactate + CO2 <=> 2 Pyruvate (R00226, EC 2.2.1.6). Catalysed by acetolactate synthase I/II/III large subunit: SERLADRAFT_476099; acetolactate synthase I/III small subunit: SERLADRAFT_355665.

The pathway described above: C5-Branched dibasic acid metabolism - Serpula lacrymans
KEGG pathway sla00660
Class: Metabolism > Carbohydrate metabolism
